Target: Dppa4
Organism: Rattus norvegicus (translated from human by orthology)
Identifier: A0A096MIU9

Regulation collected from pathway and interaction resources:
1. B0BMU5 induces transcription of Dppa4 [ExTRI, NTNU.Curated, SIGNOR; PMID 16846370, 17068183, 18366076]
2. A6IHU9 induces transcription of Dppa4 [ExTRI, NTNU.Curated; PMID 16846370, 18366076]
3. A6ILF7 induces transcription of Dppa4 [ExTRI, NTNU.Curated; PMID 16846370]
4. Binding partners, no direction known: Crk [HINT, HPRD, IntAct, SPIKE; PMID 26871637, 16189514, 16713569]; Dppa2 [HPRD, SPIKE; PMID 16189514]; Emd [HPRD, SPIKE; PMID 16169070]; Ldoc1 [HPRD, HuRI, IntAct, SPIKE; PMID 16189514, 25416956, 32296183]; Sh3gl1 [HINT, HPRD, HuRI, IntAct, Lit-BM-17, SPIKE; PMID 33961781, 16169070, 21516116, 21900206, 32296183, 26186194, 26687479]; Sh3gl3 [HPRD, SPIKE; PMID 16169070, 16713569]; Vim [HPRD, SPIKE; PMID 16169070]